One subsystem of Path2Models BMID000000141714, a genome-scale metabolic model of Anoxybacillus flavithermus (strain DSM 21510 / WK1): 50 reactions and 61 genes.
The model assigns no subsystems; reactions are grouped by the KEGG pathway of their KEGG reaction, so a group may be only a fragment of its pathway. Arrows are two-way because the pipeline did not curate directions.

1. protoheme IX farnesyltransferase, EC 2.5.1.-
   H2O + heme b + Farnesyl diphosphate <-> diphosphate(3-) + ferroheme o  (intracellular)
   Genes: cyoE or MetaCyc_GHEO_1940_MONOMER
   KEGG R07411

2. R07412
   ferroheme o <-> heme a  (intracellular)
   Genes: AFLV_RS09765
   KEGG R07412

3. R05222, EC 2.7.7.62
   H(+) + GTP + adenosylcobinamide phosphate(1-) <-> diphosphate(3-) + adenosylcobinamide-GDP  (intracellular)
   Genes: AFLV_RS05620 or MetaCyc_GHEO_1121_MONOMER
   KEGG R05222

4. R05223, EC 2.7.8.26
   H(+) + GMP(3-) + adenosylcobalamin <-> adenosylcobinamide-GDP + alpha-ribazole  (intracellular)
   Genes: AFLV_RS05625 or MetaCyc_GHEO_1122_MONOMER
   KEGG R05223

5. R04594, EC 3.1.3.73
   alpha-ribazole + phosphate <-> alpha-ribazole 5'-phosphate(2-) + H2O  (intracellular)
   Genes: AFLV_RS05630 or MetaCyc_GHEO_1123_MONOMER
   KEGG R04594

6. Nicotinate-nucleotide:dimethylbenzimidazole phospho-D-ribosyltransferase, EC 2.4.2.21
   H(+) + alpha-ribazole 5'-phosphate(2-) + nicotinate <-> 5,6-dimethylbenzimidazole + nicotinate beta-D-ribonucleotide  (intracellular)
   Genes: cobT or MetaCyc_GHEO_2239_MONOMER
   KEGG R04148

7. L-glutamate:tRNA(Glu) ligase (AMP-forming), EC 6.1.1.17, 6.1.1.24
   ATP + L-glutamate + tRNA(Glu) <-> diphosphate(3-) + AMP + L-glutamyl-tRNA(Glu)  (intracellular)
   Genes: gltX or MetaCyc_GHEO_99_MONOMER
   KEGG R05578

8. L-glutamate-semialdehyde: NADP+ oxidoreductase(L-glutamyl-tRNA(Glu)-forming), EC 1.2.1.70
   H(+) + NADPH + L-glutamyl-tRNA(Glu) <-> (S)-4-amino-5-oxopentanoic acid zwitterion + NADP(+) + tRNA(Glu)  (intracellular)
   Genes: hemA or MetaCyc_GHEO_680_MONOMER
   KEGG R04109

9. (S)-4-Amino-5-oxopentanoate 4,5-aminomutase, EC 5.4.3.8
   5-aminolevulinate <-> (S)-4-amino-5-oxopentanoic acid zwitterion  (intracellular)
   Genes: AFLV_RS02110 or hemL or MetaCyc_GHEO_413_MONOMER or MetaCyc_GHEO_685_MONOMER
   KEGG R02272

10. R05812, EC 1.3.1.54
   H(+) + cobalt-precorrin-6A + NADPH <-> NADP(+) + cobalt-dihydro-precorrin 6  (intracellular)
   Genes: cobK
   KEGG R05812

11. precorrin-6Y:NADP+ oxidoreductase, EC 1.3.1.54
   H(+) + H(+) + precorrin-6A + NADPH <-> NADP(+) + precorrin-6B  (intracellular)
   Genes: cobK
   KEGG R05150

12. S-Adenosyl-L-methionine:1-precorrin-6Y C5,15-methyltransferase (C-12-decarboxylating), EC 2.1.1.132
   2 H(+) + CO(2) + precorrin-8X(7-) + 2 S-adenosyl-L-homocysteine <-> 2 S-adenosyl-L-methionine + precorrin-6B  (intracellular)
   Genes: AFLV_RS11245
   KEGG R05149

13. coproporphyrinogen-III:S-adenosyl-L-methionine oxidoreductase(decarboxylating), EC 1.3.99.22
   2 CO(2) + 2 5'-deoxyadenosine + protoporphyrinogen(2-) + 2 L-methionine zwitterion <-> 2 S-adenosyl-L-methionine + coproporphyrinogen III(4-)  (intracellular)
   Genes: hemW or AFLV_RS11870 or MetaCyc_GHEO_907_MONOMER or MetaCyc_GHEO_2365_MONOMER
   KEGG R06895

14. S-adenosyl-L-methionine:uroporphyrin-III C-methyltransferase, EC 2.1.1.107
   H(+) + 2 S-adenosyl-L-homocysteine + dihydrosirohydrochlorin <-> 2 S-adenosyl-L-methionine + uroporphyrinogen III(8-)  (intracellular)
   Genes: cobA or cobA
   KEGG R03194

15. S-adenosyl-L-methionine:cobalt-factor-II C20-methyltransferase, EC 2.1.1.151
   H(+) + S-adenosyl-L-homocysteine + cobalt-factor III <-> S-adenosyl-L-methionine + cobalt-sirohydrochlorin  (intracellular)
   Genes: cobI
   KEGG R05808

16. R05809, EC 2.1.1.131
   S-adenosyl-L-homocysteine + cobalt-precorrin 4 <-> S-adenosyl-L-methionine + cobalt-precorrin 3  (intracellular)
   Genes: cobJ
   KEGG R05809

17. cobalt-precorrin-4 methyltransferase, EC 2.1.1.133
   H(+) + S-adenosyl-L-homocysteine + cobalt-precorrin 5 <-> S-adenosyl-L-methionine + cobalt-precorrin 4  (intracellular)
   Genes: cobM
   KEGG R05810

18. S-adenosyl-L-methionine:precorrin-4 C20-methyltransferase, EC 2.1.1.130
   H(+) + precorrin-3A(7-) + S-adenosyl-L-homocysteine <-> S-adenosyl-L-methionine + dihydrosirohydrochlorin  (intracellular)
   Genes: cobI
   KEGG R03948

19. S-adenosyl-L-methionine:precorrin-3B C17-methyltransferase, EC 2.1.1.131
   2 H(+) + precorrin-4(8-) + S-adenosyl-L-homocysteine <-> precorrin-3B(7-) + S-adenosyl-L-methionine  (intracellular)
   Genes: cobJ
   KEGG R05180

20. S-adenosyl-L-methionine:precorrin-4 C11 methyltransferase, EC 2.1.1.133
   H(+) + precorrin-5(8-) + S-adenosyl-L-homocysteine <-> precorrin-4(8-) + S-adenosyl-L-methionine  (intracellular)
   Genes: cobM or MetaCyc_GHEO_2243_MONOMER
   KEGG R05181

21. S-adenosyl-L-methionine:cobalt-precorrin-5B (C1)-methyltransferase, EC 2.1.1.195
   2 H(+) + S-adenosyl-L-homocysteine + cobalt-precorrin-6A <-> S-adenosyl-L-methionine + Cobalt-precorrin 5B  (intracellular)
   Genes: AFLV_RS11250
   KEGG R07773

22. cobalt-precorrin 5A acylhydrolase, EC 3.7.1.12
   H(+) + acetaldehyde + Cobalt-precorrin 5B <-> 2 H(+) + H2O + cobalt-precorrin 5  (intracellular)
   Genes: AFLV_RS11230
   KEGG R07772

23. S-Adenosyl-L-methionine:uroporphyrin-III C-methyltransferase, EC 1.3.1.76, 2.1.1.107
   H(+) + NADH(2-) + sirohydrochlorin <-> NAD(+) + dihydrosirohydrochlorin  (intracellular)
   Genes: AFLV_RS01855
   KEGG R03947

24. sirohydrochlorin cobalt-lyase, EC 4.99.1.3
   H(+) + cobalt-sirohydrochlorin <-> Co(2+) + sirohydrochlorin  (intracellular)
   Genes: AFLV_RS11265 or MetaCyc_GHEO_2249_MONOMER
   KEGG R05807

25. hydrogenobyrinic-acid-a,c-diamide:cobalt cobalt-ligase (ADP-forming), EC 6.6.1.2
   H2O + ATP + Co(2+) + hydrogenobyrinate a,c-diamide <-> 3 H(+) + ADP + phosphate + cob(II)yrinic acid a,c diamide(4-)  (intracellular)
   KEGG R05227

26. cobyrinate:L-glutamine amido-ligase (ADP-forming), EC 6.3.5.11
   2 H(+) + 2 ADP + 2 L-glutamate + 2 phosphate + cob(II)yrinic acid a,c diamide(4-) <-> cob(II)yrinate(6-) + 2 H2O + 2 ATP + 2 L-glutamine zwitterion  (intracellular)
   Genes: AFLV_RS11225
   KEGG R05815

27. R05814, EC 5.4.1.2
   cob(II)yrinate(6-) <-> cobalt-precorrin-8X  (intracellular)
   Genes: AFLV_RS11255
   KEGG R05814

28. R05224, EC 6.3.5.9
   2 H2O + 2 ATP + 2 L-glutamine zwitterion + hydrogenobyrinate <-> 2 H(+) + 2 ADP + 2 L-glutamate + 2 phosphate + hydrogenobyrinate a,c-diamide  (intracellular)
   Genes: AFLV_RS11225 or MetaCyc_GHEO_2241_MONOMER
   KEGG R05224

29. R05225, EC 6.3.5.10
   4 H(+) + 4 ADP + adenosylcobyrate + 4 L-glutamate + 4 phosphate <-> adenosylcob(III)yrinate a,c-diamide + 4 H2O + 4 ATP + 4 L-glutamine zwitterion  (intracellular)
   Genes: AFLV_RS11220 or MetaCyc_GHEO_2240_MONOMER
   KEGG R05225

30. ATP:cob(I)yrinic acid-a,c-diamide Cobeta-adenosyltransferase, EC 2.5.1.17
   H(+) + ATP + Cob(I)yrinate a,c diamide <-> adenosylcob(III)yrinate a,c-diamide + triphosphate(4-)  (intracellular)
   Genes: cobO
   KEGG R05220

31. ATP:cobinamide Cobeta-adenosyltransferase, EC 2.5.1.17
   H(+) + cob(I)inamide + ATP <-> triphosphate(4-) + adenosylcobinamide  (intracellular)
   Genes: cobO or MetaCyc_GHEO_2237_MONOMER
   KEGG R07268

32. R05221, EC 2.7.1.156
   H(+) + ADP + adenosylcobinamide phosphate(1-) <-> ATP + adenosylcobinamide  (intracellular)
   Genes: AFLV_RS05620 or MetaCyc_GHEO_1121_MONOMER
   KEGG R05221

33. R06558, EC 2.7.1.156
   H(+) + GTP + adenosylcobinamide <-> H(+) + GDP(2-) + adenosylcobinamide phosphate(1-)  (intracellular)
   Genes: AFLV_RS05620
   KEGG R06558

34. adenosylcobyric acid:(R)-1-aminopropan-2-yl phosphate ligase, EC 6.3.1.10
   H(+) + ADP + adenosylcobinamide phosphate(1-) + phosphate <-> (R)-1-ammoniopropan-2-yl phosphate(1-) + ATP + adenosylcobyrate  (intracellular)
   Genes: cbiB or MetaCyc_GHEO_1119_MONOMER
   KEGG R06529

35. adenosylcobyric acid:(R)-1-aminopropan-2-ol ligase (ADP-forming), EC 6.3.1.10
   H(+) + adenosylcobinamide + ADP + phosphate <-> (2R)-2-hydroxypropylammonium + ATP + adenosylcobyrate  (intracellular)
   Genes: cbiB
   KEGG R07302

36. adenosylcobinamide amidohydrolase, EC 3.5.1.90
   H2O + adenosylcobinamide <-> (2R)-2-hydroxypropylammonium + adenosylcobyrate  (intracellular)
   Genes: cbiB
   KEGG R05226

37. L-threonine-O-3-phosphate carboxy-lyase, EC 4.1.1.81
   H(+) + O-phosphonato-L-threonine(2-) <-> CO(2) + (R)-1-ammoniopropan-2-yl phosphate(1-)  (intracellular)
   Genes: cobD or MetaCyc_GHEO_1120_MONOMER
   KEGG R06530

38. Uroporphyrinogen-III carboxy-lyase, EC 4.1.1.37
   4 H(+) + uroporphyrinogen III(8-) <-> 4 CO(2) + coproporphyrinogen III(4-)  (intracellular)
   Genes: hemE or MetaCyc_GHEO_2349_MONOMER
   KEGG R03197

39. Uroporphyrinogen I carboxy-lyase, EC 4.1.1.37
   4 H(+) + uroporphyrinogen I <-> 4 CO(2) + coproporphyrinogen I  (intracellular)
   Genes: hemE or MetaCyc_GHEO_2349_MONOMER
   KEGG R04972

40. Coproporphyrinogen:oxygen oxidoreductase(decarboxylating), EC 1.3.3.3
   2 H(+) + dioxygen + coproporphyrinogen III(4-) <-> 2 CO(2) + 2 H2O + protoporphyrinogen(2-)  (intracellular)
   Genes: hemW or AFLV_RS11870 or MetaCyc_GHEO_907_MONOMER or MetaCyc_GHEO_2365_MONOMER
   KEGG R03220

41. protoporphyrinogen-IX:oxygen oxidoreductase, EC 1.3.3.4
   3 hydrogen peroxide + Protoporphyrin <-> protoporphyrinogen(2-) + 3 dioxygen  (intracellular)
   Genes: hemY or MetaCyc_GHEO_2347_MONOMER
   KEGG R03222

42. Fe(II):oxygen oxidoreductase, EC 1.16.3.1
   4 H(+) + 4 Fe(2+) + dioxygen <-> 4 Fe(3+) + 2 H2O  (intracellular)
   Genes: AFLV_RS10535
   KEGG R00078

43. protoporphyrinogen IX:menaquinone oxidoreductase, EC 1.3.5.3
   Protoporphyrin + 3 Menaquinol <-> protoporphyrinogen(2-) + 3 Menaquinone  (intracellular)
   Genes: hemY
   KEGG R09489

44. ATP:cob(I)alamin Co-beta-adenosyltransferase, EC 2.5.1.17
   H(+) + ATP + cob(I)alamin <-> triphosphate(4-) + adenosylcobalamin  (intracellular)
   Genes: MetaCyc_GHEO_2237_MONOMER
   KEGG R01492

45. S-Adenosyl-L-methionine:uroporphyrin-III C-methyltransferase, EC 4.99.1.4
   H(+) + 2 H(+) + siroheme <-> Fe(2+) + sirohydrochlorin  (intracellular)
   Genes: AFLV_RS01855 or MetaCyc_GHEO_360_MONOMER or MetaCyc_GHEO_361_MONOMER
   KEGG R02864

46. protoheme ferro-lyase (protoporphyrin-forming), EC 4.99.1.1
   2 H(+) + heme b <-> Fe(2+) + Protoporphyrin  (intracellular)
   Genes: hemH or MetaCyc_GHEO_2348_MONOMER
   KEGG R00310

47. Hydroxymethylbilane hydro-lyase(cyclizing), EC 4.2.1.75
   H2O + uroporphyrinogen III(8-) <-> preuroporphyrinogen(8-)  (intracellular)
   Genes: AFLV_RS03450 or AFLV_RS07785
   KEGG R03165

48. porphobilinogen:(4-[2-carboxyethyl]-3-[carboxymethyl]pyrrol-2-yl)methyltransferase (hydrolysing), EC 2.5.1.61, 4.2.1.24, 4.3.1.8
   H2O + 4 porphobilinogen(1-) <-> 4 NH4(+) + preuroporphyrinogen(8-)  (intracellular)
   Genes: hemC
   KEGG R00084

49. 5-aminolevulinate hydro-lyase (adding 5-aminolevulinate and cyclizing; porphobilinogen-forming), EC 4.2.1.24
   H(+) + 2 H2O + porphobilinogen(1-) <-> 2 5-aminolevulinate  (intracellular)
   Genes: hemB or MetaCyc_GHEO_684_MONOMER
   KEGG R00036

50. Precorrin 8X 11,12-methylmutase, EC 5.4.1.2
   H(+) + precorrin-8X(7-) <-> hydrogenobyrinate  (intracellular)
   Genes: AFLV_RS11255 or MetaCyc_GHEO_2247_MONOMER
   KEGG R05177

Genes: hemW, AFLV_RS11870, MetaCyc_GHEO_907_MONOMER, MetaCyc_GHEO_2365_MONOMER, cyoE, MetaCyc_GHEO_1940_MONOMER, hemH, MetaCyc_GHEO_2348_MONOMER, AFLV_RS10535, hemY, MetaCyc_GHEO_2347_MONOMER, hemE, MetaCyc_GHEO_2349_MONOMER, AFLV_RS03450, AFLV_RS07785, cobA, hemC, hemB, MetaCyc_GHEO_684_MONOMER, AFLV_RS02110, hemL, MetaCyc_GHEO_413_MONOMER, MetaCyc_GHEO_685_MONOMER, hemA, MetaCyc_GHEO_680_MONOMER, AFLV_RS01855, MetaCyc_GHEO_360_MONOMER, MetaCyc_GHEO_361_MONOMER, AFLV_RS11265, MetaCyc_GHEO_2249_MONOMER, cobI, cobJ, cobM, cobK, MetaCyc_GHEO_2243_MONOMER, AFLV_RS11255, MetaCyc_GHEO_2247_MONOMER, AFLV_RS11225, MetaCyc_GHEO_2241_MONOMER, cobO, AFLV_RS11220, MetaCyc_GHEO_2240_MONOMER, MetaCyc_GHEO_2237_MONOMER, AFLV_RS05620, MetaCyc_GHEO_1121_MONOMER, cobD, MetaCyc_GHEO_1120_MONOMER, AFLV_RS05625, MetaCyc_GHEO_1122_MONOMER, AFLV_RS05630, MetaCyc_GHEO_1123_MONOMER, cobT, MetaCyc_GHEO_2239_MONOMER, AFLV_RS09765, cbiB, MetaCyc_GHEO_1119_MONOMER, AFLV_RS11245, AFLV_RS11230, AFLV_RS11250, gltX, MetaCyc_GHEO_99_MONOMER

Subsystem: Porphyrin and chlorophyll metabolism